Spermidine biosynthesis in Shewanella halifaxensis HAW-EB4

Class: Amine and polyamine biosynthesis. Proteins placed by automatic annotation (unreviewed entries).

Sub-pathway: spermidine from putrescine
Step 1 of 1: spermidine synthase (EC 2.5.1.16). Genes: speE (Shal_3575, B0TU05)
  S-adenosyl 3-(methylsulfanyl)propylamine + putrescine = S-methyl-5'-thioadenosine + spermidine + H(+) [RHEA:12721]
